Pathway: Inositol phosphate metabolism - Nocardioides lacus
KEGG pathway nlb00562
Organism: Nocardioides lacus (Prokaryotes > Bacteria > Actinomycetota > Nocardioides)
Derived from the reference map by orthology, which does not show that the pathway is active here.
Only part of this genome's gene assignments is listed here.
Class: Metabolism > Carbohydrate metabolism

## Reactions
* 1-Phosphatidyl-D-myo-inositol => Inositol 1-phosphate. 1-Phosphatidyl-D-myo-inositol + H2O <=> Inositol 1-phosphate + 1,2-Diacyl-sn-glycerol (R03332, EC 3.1.4.3). Catalysed by phospholipase C: P5P86_06455.
* Glycerone phosphate => D-Glyceraldehyde 3-phosphate. D-Glyceraldehyde 3-phosphate <=> Glycerone phosphate (R01015, EC 5.3.1.1). Catalysed by triosephosphate isomerase (TIM): tpiA (P5P86_13085).
